Lipoprotein biosynthesis (signal peptide cleavage) in Rhodococcus tukisamuensis

Class: Protein modification. Proteins placed by automatic annotation (unreviewed entries).

Other members. Genes: lspA (SAMN05444580_11327, A0A1G7BGX6)
